Pathway: RNA polymerase - Ornithinimicrobium ciconiae
KEGG pathway orz03020
Organism: Ornithinimicrobium ciconiae (Prokaryotes > Bacteria > Actinomycetota > Ornithinimicrobium)
Projected from a reference pathway through KEGG orthologs, so not all of it need apply to this organism.
Class: Genetic Information Processing > Transcription

Genes:
- rpoB (FNH13_05030): DNA-directed RNA polymerase subunit beta [K03043; EC 2.7.7.6]
- FNH13_05035: DNA-directed RNA polymerase subunit beta' [K03046; EC 2.7.7.6]
- FNH13_05220: DNA-directed RNA polymerase subunit alpha [K03040; EC 2.7.7.6]
- FNH13_11605: DNA-directed RNA polymerase subunit omega [K03060; EC 2.7.7.6]
